Organism: Petunia axillaris
Source: MapMan bin assignment (PLAZA 5.0)

Genes assigned to this bin (4):
Peaxi162Scf00033g00415, Peaxi162Scf00066g02017, Peaxi162Scf00183g00037, Peaxi162Scf00915g00255

MapMan bin: RNA biosynthesis > transcriptional regulation > transcriptional repression > LEUNIG-SEUSS repressor complex > adapter component SEU/SLK
Identifier: 15.5.51.6.2
Parent bin: RNA biosynthesis > transcriptional regulation > transcriptional repression > LEUNIG-SEUSS repressor complex
